# Cytoskeleton organisation > actin and tubulin folding > post-CCT Tubulin folding pathway > TFC tubulin folding cofactors > cofactor (TFC-E)

Organism: Physcomitrium patens
Source: MapMan bin assignment (MapMan store resource 542)

Genes assigned to this bin (2):
- pp3c13_4420v3.1
- pp3c9_6720v3.1

Identifier: 20.3.3.1.5
Parent bin: Cytoskeleton organisation > actin and tubulin folding > post-CCT Tubulin folding pathway > TFC tubulin folding cofactors
